Organism: Lacticaseibacillus pantheris DSM 15945 = JCM 12539 = NBRC 106106. Proteins placed by automatic annotation (unreviewed entries).

Sub-pathway: isopentenyl diphosphate from 1-deoxy-D-xylulose 5-phosphate
Step 3 of 6: 4-(cytidine 5'-diphospho)-2-C-methyl-D-erythritol kinase (EC 2.7.1.148). Genes: ispE (FC50_GL001465, A0A0R1TY62)
  4-CDP-2-C-methyl-D-erythritol + ATP = 4-CDP-2-C-methyl-D-erythritol 2-phosphate + ADP + H(+) [RHEA:18437]

Pathway: isopentenyl diphosphate biosynthesis via DXP pathway (isoprenoid biosynthesis) in Lacticaseibacillus pantheris DSM 15945 = JCM 12539 = NBRC 106106.
